Folate biosynthesis in Shewanella carassii
Subsystem of 1987584.7 (emmamglass/ProbioticsAndWomensHealth), a genome-scale metabolic model of Shewanella carassii. It holds 17 reactions and 27 genes.
The model file names no subsystems; reactions are grouped by the subsystem or pathway that their identifiers have in BiGG, VMH, KEGG or MetaCyc, so a group may be only a fragment of its pathway.
Identifiers like salg:BS332_19015 are KEGG genes, often of other species, which seem to stand in for this genome's matching genes.

1. 7-carboxy-7-carbaguanine:ammonia ligase (ADP-forming) (rxn16824_c), EC 6.3.4.20
   2-amino-4-oxo-4,7-dihydro-3H-pyrrolo[2,3-d]pyrimidine-5-carboxylate + ATP + NH3 -> 7-Cyano-7-deazaguanine + H2O + ADP + Phosphate + H+  (cytosol)
   Genes: salg:BS332_19015

2. Gtp 8,9-Hydrolase (rxn00302_c), EC 3.5.4.16
   H2O + GTP -> Formamidopyrimidine nucleoside triphosphate + H+  (cytosol)
   Genes: euu:ADJ67_04210 or salg:BS332_09300

3. Formamidopyrimidine Nucleoside Triphosphate Amidohydrolase (rxn03419_c), EC 3.5.4.16
   H2O + Formamidopyrimidine nucleoside triphosphate <-> 2,5-Diaminopyrimidine nucleoside triphosphate + Formate + H+  (cytosol)
   Genes: euu:ADJ67_04210 or salg:BS332_09300

4. 2,5-Diaminopyrimidine Nucleoside Triphosphate Mutase (rxn03421_c), EC 3.5.4.16
   2,5-Diaminopyrimidine nucleoside triphosphate <-> 2,5-Diamino-6-(5'-triphosphoryl-3',4'-trihydroxy-2'-oxopentyl)- amino-4-oxopyrimidine  (cytosol)
   Genes: euu:ADJ67_04210 or salg:BS332_09300

5. 2-Amino-4-Hydroxy-6-(Erythro-1,2,3-Trihydroxypropyl) Dihydropteridine Triphosphate Hydrolase (rxn03174_c), EC 3.5.4.16
   2,5-Diamino-6-(5'-triphosphoryl-3',4'-trihydroxy-2'-oxopentyl)- amino-4-oxopyrimidine -> 7,8-Dihydroneopterin 3'-triphosphate + H2O  (cytosol)
   Genes: euu:ADJ67_04210 or salg:BS332_09300

6. 2-Amino-4-Hydroxy-6-(Erythro-1,2,3-Trihydroxypropyl) Dihydropteridine Triphosphate Phosphohydrolase (Alkaline Optimum) (rxn03167_c), EC 3.1.3.1
   3 H2O + 7,8-Dihydroneopterin 3'-triphosphate -> Dihydroneopterin + 3 Phosphate + 2 H+  (cytosol)
   Genes: salg:BS332_16690 or salg:BS332_16695 or psos:POS17_2302 or salg:BS332_10855 or shew:CKQ84_12190 or llm:llmg_1854

7. Dihydroneopterin Aldolase (rxn30368_c), EC 4.1.2.25
   Dihydroneopterin <-> Glycolaldehyde + 6-hydroxymethyl dihydropterin  (cytosol)
   Genes: salg:BS332_01390 or vbs:EGM51_03480

8. 2-amino-4-hydroxy-6-hydroxymethyldihydropteridine diphosphokinase (rxn30396_c), EC 2.7.6.3
   6-hydroxymethyl dihydropterin + ATP <-> 2-Amino-4-hydroxy-6-hydroxymethyl-7-8-dihydropteridinediphosphate + AMP + 2 H+  (cytosol)
   Genes: salg:BS332_01385 or salg:BS332_12155 or mfv:Mfer_0488

9. (2-amino-4-hydroxy-7,8-dihydropteridin-6-yl)methyl-diphosphate:4-aminobenzoate 2-amino-4-hydroxydihydropteridine-6-methenyltransferase (rxn30380_c), EC 2.5.1.15
   ABEE + 2-Amino-4-hydroxy-6-hydroxymethyl-7-8-dihydropteridinediphosphate -> Dihydropteroate + PPi  (cytosol)
   Genes: salg:BS332_13000

10. 2-Amino-4-hydroxy-6-hydroxymethyl-7,8-dihydropteridine:4- (rxn30369_c), EC 2.5.1.15
   ABEE + 6-hydroxymethyl dihydropterin <-> H2O + Dihydropteroate  (cytosol)
   Genes: salg:BS332_13000

11. 7,8-dihydrofolate synthetase (rxn19488_c), EC 6.3.2.12, 6.3.2.17
   ATP + L-Glutamate + Dihydropteroate -> ADP + Phosphate + H+ + Dihydrofolate  (cytosol)
   Genes: sbm:Shew185_2758

12. Dihydroneopterin triphosphate pyrophosphatase (rxn03173_c), EC 3.6.1.-, 3.6.1.67
   H2O + 7,8-Dihydroneopterin 3'-triphosphate -> Dihydroneopterin phosphate + PPi + H+  (cytosol)
   Genes: hdu:HD_0598 or mpur:MARPU_13435

13. 2-Amino-4-Hydroxy-6-(Erythro-1,2,3-Trihydroxypropyl) Dihydropteridine Triphosphate Lyase (rxn02986_c), EC 4.2.3.12
   7,8-Dihydroneopterin 3'-triphosphate <-> 6-Pyruvoyltetrahydropterin + Triphosphate  (cytosol)
   Genes: tar:TALC_00448

14. 7,8-Dihydroneopterin 3'-Triphosphate Acetaldehyde-Lyase (6-Carboxy-5,6,7,8-Tetrahydropterin And Triphosphate-Forming) (rxn16806_c), EC 4.1.2.50
   H2O + 7,8-Dihydroneopterin 3'-triphosphate <-> 2-amino-4-oxo-3,4,5,6,7,8-hexahydropteridine-6-carboxylate + H+ + Acetaldehyde + Triphosphate  (cytosol)
   Genes: tar:TALC_00448

15. Molybdenum Cofactor Biosynthesis Protein 1 (rxn24829_c), EC 4.1.99.18
   H2O + GTP -> 8-amino-2,12,12-trihydroxy-4,4a,5a,6,9,10,11,11a,12,12a-decahydro-[1,3,2]dioxaphosphinino[4',5':5,6]pyrano[3,2-g]pteridine 2-oxide + PPi + H+  (cytosol)
   Genes: mtuh:I917_06110 or salg:BS332_08230 or salg:BS332_07655 or ank:AnaeK_2534

16. Aminodeoxychorismate Synthase (rxn20499_c), EC 2.6.1.85
   L-Glutamine + Chorismate <-> ADC + L-Glutamate  (cytosol)
   Genes: salg:BS332_18530 or salg:BS332_10660 or roa:Pd630_LPD03332

17. Aminodeoxychorismate Lyase (rxn19071_c), EC 4.1.3.38
   ADC -> Pyruvate + H+ + ABEE  (cytosol)
   Genes: salg:BS332_19405